Asparagine biosynthesis III

Organism: Vigna angularis
Source: Plant Reactome R-VAN-1119354; GO: L-asparagine biosynthetic process (GO:0070981)

Inferred computationally, by protein orthology, from the curated rice pathway; names of forms and residue numbers follow that pathway's proteins.

Part of: Amino acid biosynthesis

Steps (the source gives no order):

Reaction 1: Formation of L-Asn catalyzed by asparagine synthase
Equation: L-Gln + L-Asp + ATP + H2O => PPi + L-Glu + L-Asn + AMP
Takes place in: cytosol
Enzyme or catalyst: LR48_Vigan03g306400, asparagine synthase (glutamine-hydrolyzing) activity (EC 6.3.5.4)
Where:
  L-Gln = L-glutamine zwitterion
  L-Asp = L-aspartate(1-)
  L-Glu = L-glutamate(1-)
  L-Asn = L-asparagine zwitterion
Follows, from another pathway: Aspartate aminotransferase (in Aspartate biosynthesis I)

Reaction 2: Aspartate--ammonia ligase
Equation: L-Asp + NH3 + ATP => PPi + L-Asn + AMP
Takes place in: cytosol
Enzyme or catalyst: LR48_Vigan03g306400, aspartate-ammonia ligase activity (EC 6.3.1.1)

Participating genes (1): LR48_Vigan03g306400